Organism: Roseovarius albus. Proteins placed by automatic annotation (unreviewed entries).

Sub-pathway: L-leucine from 3-methyl-2-oxobutanoate
Step 1 of 4: 2-isopropylmalate synthase (EC 2.3.3.13). Genes: leuA_1 (ROA7450_00731, A0A1X6YGN3)
  3-methyl-2-oxobutanoate + acetyl-CoA + H2O = (2S)-2-isopropylmalate + CoA + H(+) [RHEA:21524]
Step 2 of 4: 3-isopropylmalate dehydratase (EC 4.2.1.33). Genes: leuC (ROA7450_03523, A0A1X6ZZM8), leuD (ROA7450_03524, A0A1X7A0B8)
  (2R,3S)-3-isopropylmalate = (2S)-2-isopropylmalate [RHEA:32287]
Step 3 of 4: 3-isopropylmalate dehydrogenase (EC 1.1.1.85). Genes: leuB (ROA7450_03527, A0A1X6ZZS6)
  (2R,3S)-3-isopropylmalate + NAD(+) = 4-methyl-2-oxopentanoate + CO2 + NADH [RHEA:32271]
Step 4 of 4: branched-chain-amino-acid transaminase (EC 2.6.1.42). Genes: ilvE_2 (ROA7450_01118, A0A1X6YQ68)
  L-isoleucine + 2-oxoglutarate = (S)-3-methyl-2-oxopentanoate + L-glutamate [RHEA:24801]
  L-leucine + 2-oxoglutarate = 4-methyl-2-oxopentanoate + L-glutamate [RHEA:18321]
  L-valine + 2-oxoglutarate = 3-methyl-2-oxobutanoate + L-glutamate [RHEA:24813]

Pathway: L-leucine biosynthesis (amino-acid biosynthesis) in Roseovarius albus.
